Organism: Capsicum annuum
Source: MapMan bin assignment (PLAZA 5.0)

Genes assigned to this bin (1):
- CAN.G465.9

MapMan bin: Protein homeostasis > ubiquitin-proteasome system > membrane-associated protein degradation > ER-associated protein degradation (ERAD) > substrate processing > deubiquinating protease (OTU1)
Identifier: 19.2.4.2.3.3
Parent bin: Protein homeostasis > ubiquitin-proteasome system > membrane-associated protein degradation > ER-associated protein degradation (ERAD) > substrate processing
